# Bacterial chemotaxis - Phyllobacterium zundukense
KEGG pathway pht02030
Organism: Phyllobacterium zundukense (Prokaryotes > Bacteria > Alphaproteobacteria > Phyllobacterium)
The steps and any description are KEGG's general ones. This genome's genes are matched to them by orthology.
Class: Cellular Processes > Cell motility

Interactions and regulation (reference wiring, genes placed by orthology):
* Key: -> activation, -| inhibition, => induced expression, =| repressed expression, --- binding, -+- dissociation, ..> indirect effect, -/- lost interaction, ... state change.
* BLM14_29715 [fliN] -| BLM14_03685 [cheY] (dephosphorylation)
* BLM14_03685 [cheY] ..> the complex of BLM14_29715 [fliN] + BLM14_29705 [fliM] + BLM14_29720 [fliG]
* the complex of BLM14_29715 [fliN] + BLM14_29705 [fliM] + BLM14_29720 [fliG] ..> the complex of BLM14_29700 [motA] + BLM14_29605 [motB]
* D-Ribose -> BLM14_00520 [rbsB] group (BLM14_00520 [rbsB], BLM14_01310 [rbsB], BLM14_02025 [rbsB], BLM14_17390 [rbsB], BLM14_17525 [rbsB], BLM14_20420 [rbsB], BLM14_20440 [rbsB], BLM14_20475 [rbsB], BLM14_21210 [rbsB], BLM14_23435 [rbsB], BLM14_25270 [rbsB], BLM14_28755 [rbsB], BLM14_28895 [rbsB])
* Dipeptide -> BLM14_03745 [dppA]

Genes:
* BLM14_00520: sugar ABC transporter substrate-binding protein [K10439]
* BLM14_01310: sugar ABC transporter substrate-binding protein [K10439]
* BLM14_02025: ribose ABC transporter substrate-binding protein [K10439]
* BLM14_17390: transporter [K10439]
* BLM14_17525: sugar ABC transporter substrate-binding protein [K10439]
* BLM14_20420: LacI family transcriptional regulator [K10439]
* BLM14_20440: ABC transporter substrate-binding protein [K10439]
* BLM14_20475: ABC transporter substrate-binding protein [K10439]
* BLM14_21210: ABC transporter substrate-binding protein [K10439]
* BLM14_23435: sugar ABC transporter substrate-binding protein [K10439]
* BLM14_25270: ABC transporter substrate-binding protein [K10439]
* BLM14_28755: sugar ABC transporter substrate-binding protein [K10439]
* BLM14_28895: ABC transporter substrate-binding protein [K10439]
* BLM14_03745: ABC transporter substrate-binding protein [K12368]
* BLM14_03685: hypothetical protein [K03413]
* BLM14_29720: flagellar motor switch protein FliG [K02410]
* BLM14_29705: hypothetical protein [K02416]
* BLM14_29715: flagellar motor switch protein FliN [K02417]
* BLM14_29700: flagellar motor stator protein MotA [K02556]
* BLM14_29605: flagellar motor protein MotB [K02557]
